(R)-pantothenate biosynthesis in Flavivirga eckloniae

Class: Cofactor biosynthesis. Proteins placed by automatic annotation (unreviewed entries).

Sub-pathway: (R)-pantoate from 3-methyl-2-oxobutanoate
Step 1 of 2: 3-methyl-2-oxobutanoate hydroxymethyltransferase (EC 2.1.2.11). Genes: panB (C1H87_01770, A0A2K9PKD5)
  (6R)-5,10-methylene-5,6,7,8-tetrahydrofolate + 3-methyl-2-oxobutanoate + H2O = 2-dehydropantoate + (6S)-5,6,7,8-tetrahydrofolate [RHEA:11824]

Sub-pathway: beta-alanine from L-aspartate
Step 1 of 1: aspartate 1-decarboxylase (EC 4.1.1.11). Genes: panD (C1H87_10765, A0A2K9PQ40)
  L-aspartate + H(+) = beta-alanine + CO2 [RHEA:19497]

Sub-pathway: (R)-pantothenate from (R)-pantoate and beta-alanine
Step 1 of 1: pantoate--beta-alanine ligase (AMP-forming) (EC 6.3.2.1). Genes: panC (C1H87_10770, A0A2K9PRF4)
  (R)-pantoate + beta-alanine + ATP = (R)-pantothenate + AMP + diphosphate + H(+) [RHEA:10912]
